A KEGG organism pathway
Organism: Yoonia vestfoldensis (Prokaryotes > Bacteria > Alphaproteobacteria > Yoonia)
Derived from the reference map by orthology, which does not show that the pathway is active here.

[Genes]
  ddl (LOKVESSMR4R_01006): D-alanine--D-alanine ligase [K01921; EC 6.3.2.4]
  alr (LOKVESSMR4R_01149): alanine racemase, biosynthetic [K01775; EC 5.1.1.1]
  murF (LOKVESSMR4R_00996): UDP-N-acetylmuramoyl-tripeptide--D-alanyl-D-alanine ligase [K01929; EC 6.3.2.10]
  mraY (LOKVESSMR4R_00997): phospho-N-acetylmuramoyl-pentapeptide-transferase [K01000; EC 2.7.8.13]
  murG (LOKVESSMR4R_01002): UDP-N-acetylglucosamine--N-acetylmuramyl-(pentapeptide) pyrophosphoryl-undecaprenol N-acetylglucosamine transferase [K02563; EC 2.4.1.227]

This pathway is Vancomycin resistance - Yoonia vestfoldensis.
KEGG pathway lvs01502
Class: Human Diseases > Drug resistance: antimicrobial
